Organism: Carex littledalei. Proteins placed by automatic annotation (unreviewed entries).

Member: ribonucleoside-diphosphate reductase (EC 1.17.4.1). Genes: FCM35_KLT11581 (A0A833QKH6)
  a 2'-deoxyribonucleoside 5'-diphosphate + [thioredoxin]-disulfide + H2O = a ribonucleoside 5'-diphosphate + [thioredoxin]-dithiol [RHEA:23252]

Pathway: DNA replication (genetic information processing) in Carex littledalei.
